Ligand: LOC100685620
Organism: Canis lupus familiaris

Receptors in cell-cell communication lists:
- CCR5 (C-C chemokine receptor type 5): listed by ConnectomeDB2025; inferred from the human pair; PMID 11336643